# Monobactam biosynthesis - Roseobacter ponti
KEGG pathway rpon00261
Organism: Roseobacter ponti (Prokaryotes > Bacteria > Alphaproteobacteria > Roseobacter)
Genes are placed on KEGG's reference pathway by orthology. The organism may not use every step.
Class: Metabolism > Biosynthesis of other secondary metabolites

Monobactams are beta-lactam antibiotics containing a monocyclic beta-lactam nucleus, which is structurally different from penicillin and cephalosporin core structures with another fused ring. This diagram shows biosynthesis of nocardicin A, a naturally occurring monobactam, via the pentapeptide formed by condensation of L-4-hydroxyphenylglycine (L-pHPG), L-arginine and L-serine. Other naturally occurring monobactams are also shown but the biosynthetic pathway is not yet fully characterized. Sulfazecin and other 3-aminomonobactamic acid derivatives are derived from serine or threonine, and tabtoxinine-beta-lactam is a phytotoxin. Aztreonam, a synthetic monobactam originally isolated as SQ 26,180 from Chromobacterium violaceum, is the first clinically used monobactam.

Reactions:
L-Aspartate => 4-Phospho-L-aspartate. ATP + L-Aspartate <=> ADP + 4-Phospho-L-aspartate (R00480, EC 2.7.2.4). Catalysed by aspartate kinase: G3256_05160.
Sulfate => Adenylyl sulfate. ATP + Sulfate <=> Diphosphate + Adenylyl sulfate (R00529, EC 2.7.7.4). Catalysed by sulfate adenylyltransferase: G3256_08605.
Pyruvate + L-Aspartate 4-semialdehyde => (2S,4S)-4-Hydroxy-2,3,4,5-tetrahydrodipicolinate. L-Aspartate 4-semialdehyde + Pyruvate <=> (2S,4S)-4-Hydroxy-2,3,4,5-tetrahydrodipicolinate + H2O (R10147, EC 4.3.3.7). Catalysed by 4-hydroxy-tetrahydrodipicolinate synthase: G3256_08220, G3256_14630, G3256_17190.
(2S,4S)-4-Hydroxy-2,3,4,5-tetrahydrodipicolinate => 2,3,4,5-Tetrahydrodipicolinate. 2,3,4,5-Tetrahydrodipicolinate + NAD+ + H2O <=> (2S,4S)-4-Hydroxy-2,3,4,5-tetrahydrodipicolinate + NADH + H+ (R04198, EC 1.17.1.8). Catalysed by 4-hydroxy-tetrahydrodipicolinate reductase: G3256_01490.
(2S,4S)-4-Hydroxy-2,3,4,5-tetrahydrodipicolinate => 2,3,4,5-Tetrahydrodipicolinate. 2,3,4,5-Tetrahydrodipicolinate + NADP+ + H2O <=> (2S,4S)-4-Hydroxy-2,3,4,5-tetrahydrodipicolinate + NADPH + H+ (R04199, EC 1.17.1.8). Catalysed by 4-hydroxy-tetrahydrodipicolinate reductase: G3256_01490.

Other genes on the map:
G3256_01105: aspartate-semialdehyde dehydrogenase [K00133; EC 1.2.1.11]
